gluconeogenesis III in Hapterophycus canaliculatus
Subsystem of phaeogem Hapterophycus canaliculatus MALE, a genome-scale metabolic model of Hapterophycus canaliculatus. It holds 12 reactions and 158 genes.

1. 2-Phospho-D-glycerate hydro-lyase
   2-phospho-D-glycerate <=> phosphoenolpyruvate + H2O  (cytosol)
   Genes: (H_canaliculatus_M_contigs1729_1_1 and H_canaliculatus_M_contigs11350_2_1) or (H_canaliculatus_M_contigs47197_1_1) or (H_canaliculatus_M_contigs612_3_2) or (H_canaliculatus_M_contigs60569_1_1) or (H_canaliculatus_M_contigs60569_1_1 and H_canaliculatus_M_contigs47197_1_1 and H_canaliculatus_M_contigs49682_1_1 and H_canaliculatus_M_contigs23825_1_1) or (H_canaliculatus_M_contigs23825_1_1) or (H_canaliculatus_M_contigs49682_1_1) or (H_canaliculatus_M_contigs49682_1_1 and H_canaliculatus_M_contigs23825_1_1) or (H_canaliculatus_M_contigs1729_1_1) or (H_canaliculatus_M_contigs60569_1_1 and H_canaliculatus_M_contigs49682_1_1 and H_canaliculatus_M_contigs23825_1_1)

2. phosphoenolpyruvate carboxykinase
   GTP + oxaloacetate <=> CO2 + phosphoenolpyruvate + GDP  (cytosol)
   Genes: (H_canaliculatus_M_contigs54997_1_1 and H_canaliculatus_M_contigs49626_1_1) or (H_canaliculatus_M_contigs8115_1_2 and H_canaliculatus_M_contigs42396_1_1) or (H_canaliculatus_M_contigs26114_1_1) or (H_canaliculatus_M_contigs13825_1_1) or (H_canaliculatus_M_contigs16998_1_1 and H_canaliculatus_M_contigs26114_1_1) or (H_canaliculatus_M_contigs13825_1_1 and H_canaliculatus_M_contigs7586_1_1) or (H_canaliculatus_M_contigs16998_1_1 and H_canaliculatus_M_contigs26114_1_1 and H_canaliculatus_M_contigs54997_1_1 and H_canaliculatus_M_contigs49626_1_1) or (H_canaliculatus_M_contigs7586_1_1) or (H_canaliculatus_M_contigs54997_1_1) or (H_canaliculatus_M_contigs61222_1_1) or (H_canaliculatus_M_contigs43951_1_1)

3. 1,6-Diphosphofructose aldolase
   β-D-fructofuranose 1,6-bisphosphate <=> D-glyceraldehyde 3-phosphate + glycerone phosphate  (cytosol)
   Genes: (H_canaliculatus_M_contigs62683_1_1 and H_canaliculatus_M_contigs20661_1_2) or (H_canaliculatus_M_contigs1240_1_1) or (H_canaliculatus_M_contigs1841_2_1) or (H_canaliculatus_M_contigs5644_1_1 and H_canaliculatus_M_contigs5644_2_1) or (H_canaliculatus_M_contigs18874_1_1) or (H_canaliculatus_M_contigs5644_2_1) or (H_canaliculatus_M_contigs38993_1_1) or (H_canaliculatus_M_contigs55222_1_1 and H_canaliculatus_M_contigs26600_1_2 and H_canaliculatus_M_contigs47868_1_1) or (H_canaliculatus_M_contigs62683_1_1) or (H_canaliculatus_M_contigs37936_1_1) or (H_canaliculatus_M_contigs3520_1_1) or (H_canaliculatus_M_contigs16977_1_1) or (H_canaliculatus_M_contigs55222_1_1 and H_canaliculatus_M_contigs23215_1_1 and H_canaliculatus_M_contigs26600_1_2 and H_canaliculatus_M_contigs47868_1_1) or (H_canaliculatus_M_contigs20661_1_2) or (H_canaliculatus_M_contigs55222_1_1) or (H_canaliculatus_M_contigs30764_1_1 and H_canaliculatus_M_contigs27897_1_1) or (H_canaliculatus_M_contigs1841_2_1 and H_canaliculatus_M_contigs16064_1_1) or (H_canaliculatus_M_contigs37936_1_1 and H_canaliculatus_M_contigs43216_1_1) or (H_canaliculatus_M_contigs48352_1_1) or (H_canaliculatus_M_contigs56415_1_1) or (H_canaliculatus_M_contigs37936_1_1 and H_canaliculatus_M_contigs16977_1_1 and H_canaliculatus_M_contigs3520_1_1 and H_canaliculatus_M_contigs43216_1_1) or (H_canaliculatus_M_contigs46358_1_1 and H_canaliculatus_M_contigs18874_1_1) or (H_canaliculatus_M_contigs38993_1_1 and H_canaliculatus_M_contigs56415_1_1) or (H_canaliculatus_M_contigs23215_1_1) or (H_canaliculatus_M_contigs16064_1_1) or (H_canaliculatus_M_contigs46358_1_1) or (H_canaliculatus_M_contigs26600_1_2) or (H_canaliculatus_M_contigs14461_1_1) or (H_canaliculatus_M_contigs29157_1_1) or (H_canaliculatus_M_contigs43216_1_1)

4. D-Glyceraldehyde-3-phosphate ketol-isomerase
   D-glyceraldehyde 3-phosphate <=> glycerone phosphate  (cytosol)
   Genes: (H_canaliculatus_M_contigs36374_1_1) or (H_canaliculatus_M_contigs14866_1_1 and H_canaliculatus_M_contigs52969_1_1) or (H_canaliculatus_M_contigs26651_2_1) or (H_canaliculatus_M_contigs1939_2_1) or (H_canaliculatus_M_contigs52969_1_1) or (H_canaliculatus_M_contigs15538_2_1 and H_canaliculatus_M_contigs53436_1_1 and H_canaliculatus_M_contigs15050_2_1 and H_canaliculatus_M_contigs1426_1_1 and H_canaliculatus_M_contigs15050_1_1) or (H_canaliculatus_M_contigs12726_1_1) or (H_canaliculatus_M_contigs67551_1_1) or (H_canaliculatus_M_contigs14866_1_1) or (H_canaliculatus_M_contigs19476_1_2) or (H_canaliculatus_M_contigs17842_1_1) or (H_canaliculatus_M_contigs8758_1_1 and H_canaliculatus_M_contigs4811_1_1 and H_canaliculatus_M_contigs5471_2_2) or (H_canaliculatus_M_contigs31333_1_1) or (H_canaliculatus_M_contigs60920_1_1)

5. D-Glyceraldehyde-3-phosphate:NAD+ oxidoreductase(phosphorylating)
   D-glyceraldehyde 3-phosphate + phosphate + NAD+ <=> H+ + 3-phospho-D-glyceroyl phosphate + NADH  (cytosol)
   Genes: (H_canaliculatus_M_contigs24095_1_1) or (H_canaliculatus_M_contigs1939_2_1) or (H_canaliculatus_M_contigs47280_1_1) or (H_canaliculatus_M_contigs76145_1_1 and H_canaliculatus_M_contigs12996_1_2) or (H_canaliculatus_M_contigs5931_2_1 and H_canaliculatus_M_contigs5931_1_1) or (H_canaliculatus_M_contigs26651_2_1) or (H_canaliculatus_M_contigs36595_1_1 and H_canaliculatus_M_contigs24239_1_1) or (H_canaliculatus_M_contigs76145_1_1) or (H_canaliculatus_M_contigs31333_1_1 and H_canaliculatus_M_contigs12726_1_1) or (H_canaliculatus_M_contigs24239_1_1) or (H_canaliculatus_M_contigs5931_2_1) or (H_canaliculatus_M_contigs31333_1_1) or (H_canaliculatus_M_contigs36595_1_1) or (H_canaliculatus_M_contigs12726_1_1) or (H_canaliculatus_M_contigs5931_1_1) or (H_canaliculatus_M_contigs19476_1_2) or (H_canaliculatus_M_contigs17842_1_1) or (H_canaliculatus_M_contigs60920_1_1) or (H_canaliculatus_M_contigs529_3_2) or (H_canaliculatus_M_contigs17869_1_1)

6. ATP:3-phospho-D-glycerate 1-phosphotransferase
   3-phospho-D-glycerate + ATP <=> 3-phospho-D-glyceroyl phosphate + ADP  (cytosol)
   Genes: (H_canaliculatus_M_contigs5043_2_1) or (H_canaliculatus_M_contigs15538_2_1) or (H_canaliculatus_M_contigs22160_1_1) or (H_canaliculatus_M_contigs17127_1_1) or (H_canaliculatus_M_contigs8758_1_1) or (H_canaliculatus_M_contigs17127_1_1 and H_canaliculatus_M_contigs61987_1_1 and H_canaliculatus_M_contigs40760_1_1) or (H_canaliculatus_M_contigs26095_1_1) or (H_canaliculatus_M_contigs10729_1_1 and H_canaliculatus_M_contigs31503_1_1 and H_canaliculatus_M_contigs73495_2_1 and H_canaliculatus_M_contigs26095_1_1) or (H_canaliculatus_M_contigs1670_1_1) or (H_canaliculatus_M_contigs15538_1_1) or (H_canaliculatus_M_contigs1426_1_1) or (H_canaliculatus_M_contigs53436_1_1 and H_canaliculatus_M_contigs15050_2_1) or (H_canaliculatus_M_contigs30164_1_1) or (H_canaliculatus_M_contigs5471_2_2) or (H_canaliculatus_M_contigs15050_1_1) or (H_canaliculatus_M_contigs15538_2_1 and H_canaliculatus_M_contigs15050_1_1) or (H_canaliculatus_M_contigs40760_1_1) or (H_canaliculatus_M_contigs15538_2_1 and H_canaliculatus_M_contigs53436_1_1 and H_canaliculatus_M_contigs15050_2_1 and H_canaliculatus_M_contigs1426_1_1 and H_canaliculatus_M_contigs15050_1_1) or (H_canaliculatus_M_contigs61987_1_1 and H_canaliculatus_M_contigs40760_1_1) or (H_canaliculatus_M_contigs1426_1_1 and H_canaliculatus_M_contigs15538_2_1 and H_canaliculatus_M_contigs15050_1_1) or (H_canaliculatus_M_contigs8758_1_1 and H_canaliculatus_M_contigs4811_1_1 and H_canaliculatus_M_contigs5471_2_2) or (H_canaliculatus_M_contigs16910_1_1 and H_canaliculatus_M_contigs22160_1_1 and H_canaliculatus_M_contigs30164_1_1) or (H_canaliculatus_M_contigs4811_1_1) or (H_canaliculatus_M_contigs10729_1_1 and H_canaliculatus_M_contigs31503_1_1 and H_canaliculatus_M_contigs73495_2_1) or (H_canaliculatus_M_contigs1917_1_1)

7. D-fructose 1,6-diphosphatase
   β-D-fructofuranose 1,6-bisphosphate + H2O => β-D-fructofuranose 6-phosphate + phosphate  (cytosol)
   Genes: (H_canaliculatus_M_contigs12198_2_1) or (H_canaliculatus_M_contigs15544_1_3) or (H_canaliculatus_M_contigs4026_1_1) or (H_canaliculatus_M_contigs23449_1_1) or (H_canaliculatus_M_contigs13460_1_1) or (H_canaliculatus_M_contigs12966_1_1) or (H_canaliculatus_M_contigs24490_1_1) or (H_canaliculatus_M_contigs5999_1_1) or (H_canaliculatus_M_contigs2337_1_1) or (H_canaliculatus_M_contigs3225_6_1) or (H_canaliculatus_M_contigs36255_1_2) or (H_canaliculatus_M_contigs29948_1_1) or (H_canaliculatus_M_contigs46527_1_1) or (H_canaliculatus_M_contigs4026_1_1 and H_canaliculatus_M_contigs12198_2_1) or (H_canaliculatus_M_contigs15544_1_3 and H_canaliculatus_M_contigs46527_1_1) or (H_canaliculatus_M_contigs12966_1_1 and H_canaliculatus_M_contigs29948_1_1) or (H_canaliculatus_M_contigs4026_1_1 and H_canaliculatus_M_contigs12198_2_1 and H_canaliculatus_M_contigs36255_1_2 and H_canaliculatus_M_contigs23449_1_1 and H_canaliculatus_M_contigs46527_1_1 and H_canaliculatus_M_contigs2337_1_1 and H_canaliculatus_M_contigs15544_1_3) or (H_canaliculatus_M_contigs75660_1_1) or (H_canaliculatus_M_contigs73942_1_1) or (H_canaliculatus_M_contigs114_2_1)

8. beta-D-Glucose 6-phosphate ketol-isomerase
   α-D-glucose 6-phosphate <=> β-D-fructofuranose 6-phosphate  (cytosol)
   Genes: (H_canaliculatus_M_contigs1734_1_1) or (H_canaliculatus_M_contigs18625_1_1) or (H_canaliculatus_M_contigs27134_1_1) or (H_canaliculatus_M_contigs56431_1_1 and H_canaliculatus_M_contigs65713_1_1 and H_canaliculatus_M_contigs34384_1_1 and H_canaliculatus_M_contigs47020_1_1 and H_canaliculatus_M_contigs67640_1_1 and H_canaliculatus_M_contigs43404_1_1) or (H_canaliculatus_M_contigs35519_1_1) or (H_canaliculatus_M_contigs47020_1_1 and H_canaliculatus_M_contigs43404_1_1 and H_canaliculatus_M_contigs56431_1_1) or (H_canaliculatus_M_contigs68614_1_1) or (H_canaliculatus_M_contigs69705_1_1 and H_canaliculatus_M_contigs47393_1_1 and H_canaliculatus_M_contigs27134_1_1) or (H_canaliculatus_M_contigs35519_1_1 and H_canaliculatus_M_contigs68614_1_1) or (H_canaliculatus_M_contigs56431_1_1 and H_canaliculatus_M_contigs65713_1_1 and H_canaliculatus_M_contigs34384_1_1 and H_canaliculatus_M_contigs47020_1_1 and H_canaliculatus_M_contigs67640_1_1 and H_canaliculatus_M_contigs35519_1_1 and H_canaliculatus_M_contigs43404_1_1 and H_canaliculatus_M_contigs68614_1_1) or (H_canaliculatus_M_contigs34384_1_1) or (H_canaliculatus_M_contigs47393_1_1) or (H_canaliculatus_M_contigs69705_1_1) or (H_canaliculatus_M_contigs43404_1_1) or (H_canaliculatus_M_contigs65713_1_1) or (H_canaliculatus_M_contigs47020_1_1 and H_canaliculatus_M_contigs56431_1_1) or (H_canaliculatus_M_contigs69705_1_1 and H_canaliculatus_M_contigs47393_1_1)

9. (S)-malate:NAD+ oxidoreductase
   (S)-malate + NAD+ <=> oxaloacetate + NADH + H+  (cytosol)
   Genes: (H_canaliculatus_M_contigs31590_1_1) or (H_canaliculatus_M_contigs25879_1_1 and H_canaliculatus_M_contigs9245_1_6) or (H_canaliculatus_M_contigs63224_1_1 and H_canaliculatus_M_contigs36254_1_1) or (H_canaliculatus_M_contigs25879_1_1) or (H_canaliculatus_M_contigs9245_1_6) or (H_canaliculatus_M_contigs63224_1_1 and H_canaliculatus_M_contigs16840_1_1 and H_canaliculatus_M_contigs16563_1_1 and H_canaliculatus_M_contigs36254_1_1) or (H_canaliculatus_M_contigs6700_1_1 and H_canaliculatus_M_contigs13845_1_1)

10. Pyruvate:carbon-dioxide ligase (ADP-forming)
   pyruvate + hydrogencarbonate + ATP => H+ + oxaloacetate + ADP + phosphate  (cytosol)
   Genes: (H_canaliculatus_M_contigs21736_1_1 and H_canaliculatus_M_contigs38897_1_1 and H_canaliculatus_M_contigs51949_1_1) or (H_canaliculatus_M_contigs59092_1_1) or (H_canaliculatus_M_contigs21736_1_1 and H_canaliculatus_M_contigs51949_1_1) or (H_canaliculatus_M_contigs13219_1_1) or (H_canaliculatus_M_contigs23211_1_1 and H_canaliculatus_M_contigs46912_1_1) or (H_canaliculatus_M_contigs12795_1_1) or (H_canaliculatus_M_contigs38897_1_1 and H_canaliculatus_M_contigs51949_1_1 and H_canaliculatus_M_contigs21736_1_1 and H_canaliculatus_M_contigs46912_1_1 and H_canaliculatus_M_contigs23211_1_1) or (H_canaliculatus_M_contigs46912_1_1) or (H_canaliculatus_M_contigs53369_1_1) or (H_canaliculatus_M_contigs33032_1_1 and H_canaliculatus_M_contigs38192_1_1 and H_canaliculatus_M_contigs48212_1_1 and H_canaliculatus_M_contigs16180_1_1 and H_canaliculatus_M_contigs39394_1_1)

11. 2-Phospho-D-glycerate 2,3-phosphomutase
   2-phospho-D-glycerate <=> 3-phospho-D-glycerate  (cytosol)
   Genes: (H_canaliculatus_M_contigs1943_2_1) or (H_canaliculatus_M_contigs11254_1_2) or (H_canaliculatus_M_contigs7398_1_1) or (H_canaliculatus_M_contigs11946_2_1) or (H_canaliculatus_M_contigs52991_1_1 and H_canaliculatus_M_contigs57855_1_1) or (H_canaliculatus_M_contigs41425_1_1) or (H_canaliculatus_M_contigs24682_1_1 and H_canaliculatus_M_contigs27675_1_1) or (H_canaliculatus_M_contigs41425_1_1 and H_canaliculatus_M_contigs43831_1_1) or (H_canaliculatus_M_contigs56996_1_1) or (H_canaliculatus_M_contigs27675_1_1) or (H_canaliculatus_M_contigs57855_1_1) or (H_canaliculatus_M_contigs2983_2_1) or (H_canaliculatus_M_contigs52991_1_1) or (H_canaliculatus_M_contigs69264_1_1 and H_canaliculatus_M_contigs7398_2_1 and H_canaliculatus_M_contigs59878_1_1) or (H_canaliculatus_M_contigs24682_1_1) or (H_canaliculatus_M_contigs7398_2_1) or (H_canaliculatus_M_contigs69264_1_1 and H_canaliculatus_M_contigs46368_1_1 and H_canaliculatus_M_contigs59878_1_1 and H_canaliculatus_M_contigs27675_1_1 and H_canaliculatus_M_contigs7398_2_1 and H_canaliculatus_M_contigs2983_2_1 and H_canaliculatus_M_contigs24682_1_1) or (H_canaliculatus_M_contigs59878_1_1) or (H_canaliculatus_M_contigs78397_1_1)

12. glucose-6-phosphatase
   D-glucopyranose 6-phosphate + H2O => D-glucopyranose + phosphate  (cytosol)
   Genes: (H_canaliculatus_M_contigs2797_2_1) or (H_canaliculatus_M_contigs30048_1_1) or (H_canaliculatus_M_contigs1755_3_1) or (H_canaliculatus_M_contigs49444_1_1 and H_canaliculatus_M_contigs43783_1_1)